Lipoprotein biosynthesis (diacylglyceryl transfer) in Vibrio ordalii FS-238

Class: Protein modification. Proteins placed by automatic annotation (unreviewed entries).

Member: phosphatidylglycerol--prolipoprotein diacylglyceryl transferase (EC 2.5.1.145). Genes: lgt (A1QS_02615, A0A853R4V2)
  L-cysteinyl-[prolipoprotein] + a 1,2-diacyl-sn-glycero-3-phospho-(1'-sn-glycerol) = an S-1,2-diacyl-sn-glyceryl-L-cysteinyl-[prolipoprotein] + sn-glycerol 1-phosphate + H(+) [RHEA:56712]
